Organism: Actinobaculum 313, genome GCF_003073475.1 (Actinomycetota); 1 of 37 orthologous groups of one pathway present.

- MltE, Lytic murein transglycosylase or regulatory protein (may contain LysM/invasin domain), includes type III secretion system proteins IagB/IpgF/YsaH (COG0741): DDD63_RS06880 (WP_108715749.1, 467 aa), DDD63_RS08975 (WP_108716081.1, 352 aa)
Not found in this genome: FlgN (COG3418), LcrH (COG6021), LcrQ (COG6030), SctA (COG6009), SctB (COG6010), SctD (COG6011), SctE (COG5613), SctF (COG6012), SctG (COG3126), SctI (COG6013), SctJ (COG4669), SctK (COG6014), SctL (COG1317), SctN (COG1157), SctO (COG6015), SctP (COG6016), SctQ (COG1886), SctR (COG4790), SctS (COG4794), SctT (COG4791), SctU (COG4792), SctV (COG4789), SctW (COG6017), SycN (COG6023), TyeA (COG6024), YlqH (COG2257), YopE (COG6025), YopH (COG5599), YopM (COG4886), YopP (COG6026), YopR (COG6028), YopT (COG6029), YscB (COG6020), YscE (COG6019), YscG (COG6018), YscX (COG6022)

Pathway or system: Type III secretion system.
